Organism: Caenorhabditis elegans

Inferred computationally, by protein orthology, from the curated human pathway; names of forms and residue numbers follow that pathway's proteins.

Steps (the source gives no order):

(1) Collagen types VI, IX bind integrin alpha10beta1
Collagen type VI fibril [extracellular region] + Integrin alpha10beta1 [plasma membrane] -> Collagen tupe VI network, Collagen type IX:Integrin alpha10beta1 [plasma membrane]
Where:
  Integrin alpha10beta1 = complex of ina-1, pat-3
  Collagen tupe VI network, Collagen type IX:Integrin alpha10beta1 = complex of Collagen type VI fibril, Integrin alpha10beta1
Evidence (PubMed): 15383545, 11572855

(2) Interaction of integrin alpha8beta1 with Tenascin-C
Integrin alpha8beta1 [plasma membrane] + Tenascin-C hexamer [extracellular region] -> Integrin alpha8beta1:Tenascin-C hexamer [plasma membrane]
Where:
  Integrin alpha8beta1 = complex of pat-2, pat-3
  Tenascin-C hexamer = complex of 6 TNC (C18E9.7)
  Integrin alpha8beta1:Tenascin-C hexamer = complex of Integrin alpha8beta1, Tenascin-C hexamer
Evidence (PubMed): 7559467, 7541634

(3) Tumstatin binds integrin alphaVbeta 3, alpha3beta1
Integrins alphaVbeta3, alpha3beta1 [plasma membrane] + cle-1 {3 x (2S,4R)-4-hydroxyproline, (2S,3S)-3-hydroxyproline, O5-galactosyl-L-hydroxylysine} [extracellular region] -> Tumstatin:Integrins alphaVbeta3, alpha3beta1 [plasma membrane]
Where:
  Integrins alphaVbeta3, alpha3beta1 = any of Integrin alphaVbeta3, Integrin alpha3beta1
  Integrin alphaVbeta3 = complex of pat-3, pat-2
  Integrin alpha3beta1 = complex of pat-3, ina-1
  Tumstatin:Integrins alphaVbeta3, alpha3beta1 = complex of Integrins alphaVbeta3, alpha3beta1, cle-1 {3 x (2S,4R)-4-hydroxyproline, (2S,3S)-3-hydroxyproline, O5-galactosyl-L-hydroxylysine}
Evidence (PubMed): 12682293, 16731529

(4) Integrins alpha4beta1, alpha8beta1, alphaVbeta1, alphaVbeta3, alphaVbeta6 bind Fibronectin matrix
Integrin alpha4beta1, alpha8beta1, alphaVbeta1, alphaVbeta3, alphaVbeta6 [plasma membrane] + Fibronectin matrix [extracellular region] -> Integrin alpha4beta1, alpha8beta1, alphaVbeta6:Fibronectin matrix [plasma membrane]
Where:
  Integrin alpha4beta1, alpha8beta1, alphaVbeta1, alphaVbeta3, alphaVbeta6 = any of ITGA4:ITGB1, Integrin alpha8beta1, Integrin alphaVbeta1, Integrin alphaVbeta3, Integrin alphaVbeta6
  ITGA4:ITGB1 = complex of pat-3, ina-1
  Integrin alphaVbeta1 = complex of pat-3, pat-2
  Integrin alphaVbeta6 = complex of pat-2, pat-3
  Integrin alpha4beta1, alpha8beta1, alphaVbeta6:Fibronectin matrix = complex of Integrin alpha4beta1, alpha8beta1, alphaVbeta1, alphaVbeta3, alphaVbeta6, Fibronectin matrix
Evidence (PubMed): 1532572, 8969861, 9159220, 7626807, 15721307, 1588291, 12415008, 15687337, 7587632, 20690820, 9858236, 8565074

(5) Endorepellin binds alpha2beta1 integrin
Homologues of HSPG2(3687-4391) [extracellular region] + ITGA2:ITGB1 [plasma membrane] -> HSPG2(3687-4391):Integrin alpha2beta1 [plasma membrane]
Where:
  Homologues of HSPG2(3687-4391) = any of rig-5, HSPG2(3687-4391) (ttn-1), lad-2
  ITGA2:ITGB1 = complex of ina-1, pat-3
  HSPG2(3687-4391):Integrin alpha2beta1 = complex of Homologues of HSPG2(3687-4391), ITGA2:ITGB1
Evidence (PubMed): 15240572, 23374253, 12435733

(6) Endostatin binds integrin alphaVbeta3, alphaVbeta5, alpha3beta1, alpha5beta1
Integrins alphaVbeta3, alphaVbeta5, alpha3beta1, alpha5beta1 [plasma membrane] + Endostatin [extracellular region] -> Endostatin:Integrins alphaVbeta3, alphaVbeta5, alpha3beta1, alpha5beta1 [plasma membrane]
Where:
  Integrins alphaVbeta3, alphaVbeta5, alpha3beta1, alpha5beta1 = any of Integrin alphaVbeta3, Integrin alphaVbeta5, Integrin alpha3beta1, Integrin alpha5beta1
  Integrin alphaVbeta5 = complex of pat-3, pat-2
  Integrin alpha5beta1 = complex of pat-2, pat-3
  Endostatin = any of Homologues of 3x4Hyp-3Hyp-GalHyl-COL18A1(?-1754), Homologues of 3x4Hyp-3Hyp-5Hyl-COL18A1(?-1754), Homologues of 3x4Hyp-3Hyp-GlcGalHyl-COL18A1(?-1754), Homologues of 3x4Hyp-GalHyl-COL18A1(?-1754), Homologues of 3x4Hyp-5Hyl-COL18A1(?-1754), Homologues of 3x4Hyp-GlcGalHyl-COL18A1(?-1754), Homologues of 3x4Hyp-COL18A1(?-1754), Homologues of GalHyl-COL18A1(?-1754), Homologues of 5Hyl-COL18A1(?-1754), Homologues of COL18A1(?-1754), Homologues of GlcGalHyl-COL18A1(?-1754), Homologues of 3x4Hyp-3Hyp-COL18A1(?-1754)
  Homologues of 3x4Hyp-3Hyp-GalHyl-COL18A1(?-1754) = any of 3x4Hyp-3Hyp-GalHyl-COL18A1(?-1754) (col-99), let-2 {3 x (2S,4R)-4-hydroxyproline, (2S,3S)-3-hydroxyproline, O5-galactosyl-L-hydroxylysine}, col-115(1-1754) {3 x (2S,4R)-4-hydroxyproline, (2S,3S)-3-hydroxyproline, O5-galactosyl-L-hydroxylysine}
  3x4Hyp-3Hyp-GalHyl-COL18A1(?-1754) (col-99): with 3 x (2S,4R)-4-hydroxyproline, (2S,3S)-3-hydroxyproline, O5-galactosyl-L-hydroxylysine
  Homologues of 3x4Hyp-3Hyp-5Hyl-COL18A1(?-1754) = any of 3x4Hyp-3Hyp-5Hyl-COL18A1(?-1754) (col-99), let-2 {3 x (2S,4R)-4-hydroxyproline, (2S,3S)-3-hydroxyproline, (2S,5R)-5-hydroxylysine}, col-115(1-1754) {3 x (2S,4R)-4-hydroxyproline, (2S,3S)-3-hydroxyproline, (2S,5R)-5-hydroxylysine}
  3x4Hyp-3Hyp-5Hyl-COL18A1(?-1754) (col-99): with 3 x (2S,4R)-4-hydroxyproline, (2S,3S)-3-hydroxyproline, (2S,5R)-5-hydroxylysine
  Homologues of 3x4Hyp-3Hyp-GlcGalHyl-COL18A1(?-1754) = any of 3x4Hyp-3Hyp-GlcGalHyl-COL18A1(?-1754) (col-99), let-2 {3 x (2S,4R)-4-hydroxyproline, (2S,3S)-3-hydroxyproline, O5-glucosylgalactosyl-L-hydroxylysine}, col-115(1-1754) {3 x (2S,4R)-4-hydroxyproline, (2S,3S)-3-hydroxyproline, O5-glucosylgalactosyl-L-hydroxylysine}
  3x4Hyp-3Hyp-GlcGalHyl-COL18A1(?-1754) (col-99): with 3 x (2S,4R)-4-hydroxyproline, (2S,3S)-3-hydroxyproline, O5-glucosylgalactosyl-L-hydroxylysine
  Homologues of 3x4Hyp-GalHyl-COL18A1(?-1754) = any of 3x4Hyp-GalHyl-COL18A1(?-1754) (col-99), let-2 {3 x (2S,4R)-4-hydroxyproline, O5-galactosyl-L-hydroxylysine}, col-115(1-1754) {3 x (2S,4R)-4-hydroxyproline, O5-galactosyl-L-hydroxylysine}
  3x4Hyp-GalHyl-COL18A1(?-1754) (col-99): with 3 x (2S,4R)-4-hydroxyproline, O5-galactosyl-L-hydroxylysine
  Homologues of 3x4Hyp-5Hyl-COL18A1(?-1754) = any of 3x4Hyp-5Hyl-COL18A1(?-1754) (col-99), let-2 {3 x (2S,4R)-4-hydroxyproline, (2S,5R)-5-hydroxylysine}, col-115(1-1754) {3 x (2S,4R)-4-hydroxyproline, (2S,5R)-5-hydroxylysine}
  3x4Hyp-5Hyl-COL18A1(?-1754) (col-99): with 3 x (2S,4R)-4-hydroxyproline, (2S,5R)-5-hydroxylysine
  Homologues of 3x4Hyp-GlcGalHyl-COL18A1(?-1754) = any of 3x4Hyp-GlcGalHyl-COL18A1(?-1754) (col-99), let-2 {3 x (2S,4R)-4-hydroxyproline, O5-glucosylgalactosyl-L-hydroxylysine}, col-115(1-1754) {3 x (2S,4R)-4-hydroxyproline, O5-glucosylgalactosyl-L-hydroxylysine}
  3x4Hyp-GlcGalHyl-COL18A1(?-1754) (col-99): with 3 x (2S,4R)-4-hydroxyproline, O5-glucosylgalactosyl-L-hydroxylysine
  Homologues of 3x4Hyp-COL18A1(?-1754) = any of 3x4Hyp-COL18A1(?-1754) (col-99), let-2 {3 x (2S,4R)-4-hydroxyproline}, col-115(1-1754) {3 x (2S,4R)-4-hydroxyproline}
  3x4Hyp-COL18A1(?-1754) (col-99): with 3 x (2S,4R)-4-hydroxyproline
  Homologues of GalHyl-COL18A1(?-1754) = any of GalHyl-COL18A1(?-1754) (col-99), let-2 {O5-galactosyl-L-hydroxylysine}, col-115(1-1754) {O5-galactosyl-L-hydroxylysine}
  GalHyl-COL18A1(?-1754) (col-99): with O5-galactosyl-L-hydroxylysine
  Homologues of 5Hyl-COL18A1(?-1754) = any of 5Hyl-COL18A1(?-1754) (col-99), let-2 {(2S,5R)-5-hydroxylysine}, col-115(1-1754) {(2S,5R)-5-hydroxylysine}
  5Hyl-COL18A1(?-1754) (col-99): with (2S,5R)-5-hydroxylysine
  Homologues of COL18A1(?-1754) = any of col-99(1-1754), let-2, col-115(1-1754)
  Homologues of GlcGalHyl-COL18A1(?-1754) = any of GlcGalHyl-COL18A1(?-1754) (col-99), let-2 {O5-glucosylgalactosyl-L-hydroxylysine}, col-115(1-1754) {O5-glucosylgalactosyl-L-hydroxylysine}
  GlcGalHyl-COL18A1(?-1754) (col-99): with O5-glucosylgalactosyl-L-hydroxylysine
  Homologues of 3x4Hyp-3Hyp-COL18A1(?-1754) = any of 3x4Hyp-3Hyp-COL18A1(?-1754) (col-99), let-2 {3 x (2S,4R)-4-hydroxyproline, (2S,3S)-3-hydroxyproline}, col-115(1-1754) {3 x (2S,4R)-4-hydroxyproline, (2S,3S)-3-hydroxyproline}
  3x4Hyp-3Hyp-COL18A1(?-1754) (col-99): with 3 x (2S,4R)-4-hydroxyproline, (2S,3S)-3-hydroxyproline
  Endostatin:Integrins alphaVbeta3, alphaVbeta5, alpha3beta1, alpha5beta1 = complex of Integrins alphaVbeta3, alphaVbeta5, alpha3beta1, alpha5beta1, Endostatin
Evidence (PubMed): 19502598, 22884367, 11158588, 19472178

(7) Collagen type VII binds integrin alpha2beta1
Collagen type VII fibril [extracellular region] + ITGA2:ITGB1 [plasma membrane] -> Collagen type VII fibril:Integrin alpha2beta1 [plasma membrane]
Where:
  Collagen type VII fibril:Integrin alpha2beta1 = complex of Collagen type VII fibril, ITGA2:ITGB1
Evidence (PubMed): 12617725, 10366422

(8) Interaction of integrin alphaIIbbeta3 with Fibronectin
Integrin alphaIIb:beta3 [plasma membrane] + FN1(32-2477) (C18E9.7) [extracellular region] -> Integrin alpha2bbeta3:FN1(32-2386) [plasma membrane]
Where:
  Integrin alphaIIb:beta3 = complex of pat-3, pat-2
  Integrin alpha2bbeta3:FN1(32-2386) = complex of Integrin alphaIIb:beta3, FN1(32-2477) (C18E9.7)
Evidence (PubMed): 16933105

(9) Basigin binds to integrins
Integrin alpha3beta1, alpha6beta1 + Homologues of BSG -> BSG:Integrin alpha3beta1, alpha6beta1
Compartment: plasma membrane
Where:
  Integrin alpha3beta1, alpha6beta1 = any of Integrin alpha3beta1, Integrin alpha6beta1
  Integrin alpha6beta1 = complex of pat-3, ina-1
  Homologues of BSG = any of zig-1, rig-6, rig-3, ncam-1, zig-11(22-385)
  BSG:Integrin alpha3beta1, alpha6beta1 = complex of Integrin alpha3beta1, alpha6beta1, Homologues of BSG
Evidence (PubMed): 9360995

(10) Collagen type XIII binds Integrin alpha1beta1
ITGA1:ITGB1 + Collagen type XIII -> Collagen type XIII:Integrin alpha1beta1
Compartment: plasma membrane
Where:
  ITGA1:ITGB1 = complex of ina-1, pat-3
  Collagen type XIII = complex of 3 Collagen alpha-1(XIII) chains
  Collagen alpha-1(XIII) chains = any of Homologues of 3x4Hyp-3Hyp-GalHyl-COL13A1, Homologues of 3x4Hyp-3Hyp-5Hyl-COL13A1, Homologues of 3x4Hyp-3Hyp-GlcGalHyl-COL13A1, Homologues of 3x4Hyp-3Hyp-COL13A1, Homologues of 3x4Hyp-GalHyl-COL13A1, Homologues of 3x4Hyp-5Hyl-COL13A1, Homologues of 3x4Hyp-GlcGalHyl-COL13A1, Homologues of 3x4Hyp-COL13A1, Homologues of GalHyl-COL13A1, Homologues of 5Hyl-COL13A1, Homologues of COL13A1, Homologues of GlcGalHyl-COL13A1
  Homologues of 3x4Hyp-3Hyp-GalHyl-COL13A1 = any of 3x4Hyp-3Hyp-GalHyl-COL13A1 (col-99), let-2 {3 x (2S,4R)-4-hydroxyproline, (2S,3S)-3-hydroxyproline, O5-galactosyl-L-hydroxylysine}, col-115(1-717) {3 x (2S,4R)-4-hydroxyproline, (2S,3S)-3-hydroxyproline, O5-galactosyl-L-hydroxylysine}
  3x4Hyp-3Hyp-GalHyl-COL13A1 (col-99): with 3 x (2S,4R)-4-hydroxyproline, (2S,3S)-3-hydroxyproline, O5-galactosyl-L-hydroxylysine
  Homologues of 3x4Hyp-3Hyp-5Hyl-COL13A1 = any of 3x4Hyp-3Hyp-5Hyl-COL13A1 (col-99), let-2 {3 x (2S,4R)-4-hydroxyproline, (2S,3S)-3-hydroxyproline, (2S,5R)-5-hydroxylysine}, col-115(1-717) {3 x (2S,4R)-4-hydroxyproline, (2S,3S)-3-hydroxyproline, (2S,5R)-5-hydroxylysine}
  3x4Hyp-3Hyp-5Hyl-COL13A1 (col-99): with 3 x (2S,4R)-4-hydroxyproline, (2S,3S)-3-hydroxyproline, (2S,5R)-5-hydroxylysine
  Homologues of 3x4Hyp-3Hyp-GlcGalHyl-COL13A1 = any of 3x4Hyp-3Hyp-GlcGalHyl-COL13A1 (col-99), let-2 {3 x (2S,4R)-4-hydroxyproline, (2S,3S)-3-hydroxyproline, O5-glucosylgalactosyl-L-hydroxylysine}, col-115(1-717) {3 x (2S,4R)-4-hydroxyproline, (2S,3S)-3-hydroxyproline, O5-glucosylgalactosyl-L-hydroxylysine}
  3x4Hyp-3Hyp-GlcGalHyl-COL13A1 (col-99): with 3 x (2S,4R)-4-hydroxyproline, (2S,3S)-3-hydroxyproline, O5-glucosylgalactosyl-L-hydroxylysine
  Homologues of 3x4Hyp-3Hyp-COL13A1 = any of 3x4Hyp-3Hyp-COL13A1 (col-99), let-2 {3 x (2S,4R)-4-hydroxyproline, (2S,3S)-3-hydroxyproline}, col-115(1-717) {3 x (2S,4R)-4-hydroxyproline, (2S,3S)-3-hydroxyproline}
  3x4Hyp-3Hyp-COL13A1 (col-99): with 3 x (2S,4R)-4-hydroxyproline, (2S,3S)-3-hydroxyproline
  Homologues of 3x4Hyp-GalHyl-COL13A1 = any of 3x4Hyp-GalHyl-COL13A1 (col-99), let-2 {3 x (2S,4R)-4-hydroxyproline, O5-galactosyl-L-hydroxylysine}, col-115(1-717) {3 x (2S,4R)-4-hydroxyproline, O5-galactosyl-L-hydroxylysine}
  3x4Hyp-GalHyl-COL13A1 (col-99): with 3 x (2S,4R)-4-hydroxyproline, O5-galactosyl-L-hydroxylysine
  Homologues of 3x4Hyp-5Hyl-COL13A1 = any of 3x4Hyp-5Hyl-COL13A1 (col-99), let-2 {3 x (2S,4R)-4-hydroxyproline, (2S,5R)-5-hydroxylysine}, col-115(1-717) {3 x (2S,4R)-4-hydroxyproline, (2S,5R)-5-hydroxylysine}
  3x4Hyp-5Hyl-COL13A1 (col-99): with 3 x (2S,4R)-4-hydroxyproline, (2S,5R)-5-hydroxylysine
  Homologues of 3x4Hyp-GlcGalHyl-COL13A1 = any of 3x4Hyp-GlcGalHyl-COL13A1 (col-99), let-2 {3 x (2S,4R)-4-hydroxyproline, O5-glucosylgalactosyl-L-hydroxylysine}, col-115(1-717) {3 x (2S,4R)-4-hydroxyproline, O5-glucosylgalactosyl-L-hydroxylysine}
  3x4Hyp-GlcGalHyl-COL13A1 (col-99): with 3 x (2S,4R)-4-hydroxyproline, O5-glucosylgalactosyl-L-hydroxylysine
  Homologues of 3x4Hyp-COL13A1 = any of 3x4Hyp-COL13A1 (col-99), let-2 {3 x (2S,4R)-4-hydroxyproline}, col-115(1-717) {3 x (2S,4R)-4-hydroxyproline}
  3x4Hyp-COL13A1 (col-99): with 3 x (2S,4R)-4-hydroxyproline
  Homologues of GalHyl-COL13A1 = any of GalHyl-COL13A1 (col-99), let-2 {O5-galactosyl-L-hydroxylysine}, col-115(1-717) {O5-galactosyl-L-hydroxylysine}
  GalHyl-COL13A1 (col-99): with O5-galactosyl-L-hydroxylysine
  Homologues of 5Hyl-COL13A1 = any of 5Hyl-COL13A1 (col-99), let-2 {(2S,5R)-5-hydroxylysine}, col-115(1-717) {(2S,5R)-5-hydroxylysine}
  5Hyl-COL13A1 (col-99): with (2S,5R)-5-hydroxylysine
  Homologues of COL13A1 = any of col-99(1-717), let-2, col-115(1-717)
  Homologues of GlcGalHyl-COL13A1 = any of GlcGalHyl-COL13A1 (col-99), let-2 {O5-glucosylgalactosyl-L-hydroxylysine}, col-115(1-717) {O5-glucosylgalactosyl-L-hydroxylysine}
  GlcGalHyl-COL13A1 (col-99): with O5-glucosylgalactosyl-L-hydroxylysine
  Collagen type XIII:Integrin alpha1beta1 = complex of ITGA1:ITGB1, Collagen type XIII
Evidence (PubMed): 10713152, 9885280

(11) Endorepellin binds KDR (VEGFR2)
Homologues of VEGFR2 [plasma membrane] + Homologues of HSPG2(3687-4391) [extracellular region] -> HSPG2(3687-4391):KDR [plasma membrane]
Where:
  Homologues of VEGFR2 = any of kin-36(20-1356), A0A2C9C3B4(20-1356), kin-9, VEGFR2 (ver-1), kin-30(20-1356), flor-1, VEGFR2 (kin-15), VEGFR2 (kin-16), VEGFR2 (B0252.1), VEGFR2 (old-1), VEGFR2 (F09A5.2), VEGFR2 (ver-3), VEGFR2 (ver-4), VEGFR2 (R09D1.12), VEGFR2 (R09D1.13), VEGFR2 (old-2), VEGFR2 (W04G5.10), VEGFR2 (Y50D4B.6)
  HSPG2(3687-4391):KDR = complex of Homologues of VEGFR2, Homologues of HSPG2(3687-4391)
Evidence (PubMed): 23374253, 15240572, 12435733

(12) Tetrastatin binds integrin alphaVbeta3
let-2 {3 x (2S,4R)-4-hydroxyproline, (2S,3S)-3-hydroxyproline, O5-galactosyl-L-hydroxylysine} [extracellular region] + Integrin alphaVbeta3 [plasma membrane] -> Tetrastatin:Integrin alphaVbeta3 [plasma membrane]
Where:
  Tetrastatin:Integrin alphaVbeta3 = complex of let-2 {3 x (2S,4R)-4-hydroxyproline, (2S,3S)-3-hydroxyproline, O5-galactosyl-L-hydroxylysine}, Integrin alphaVbeta3
Evidence (PubMed): 22539938

(13) Interaction of integrin alpha9beta1 with Tenascin-C
Integrin alpha9beta1 [plasma membrane] + Tenascin-C hexamer [extracellular region] -> Integrin alpha9beta1:Tenascin-C hexamer [plasma membrane]
Where:
  Integrin alpha9beta1 = complex of ina-1, pat-3
  Integrin alpha9beta1:Tenascin-C hexamer = complex of Integrin alpha9beta1, Tenascin-C hexamer
Evidence (PubMed): 9565552

(14) Canstatin binds integrins alphaVbeta3, alphaVbeta5
Canstatin [extracellular region] + Integrins alphaVbeta3, alphaVbeta5 [plasma membrane] -> Canstatin:Integrins alphaVbeta3, alphaVbeta5 [plasma membrane]
Where:
  Canstatin = any of Homologues of 3x4Hyp-3Hyp-GalHyl-COL4A2(1486-1712), Homologues of 3x4Hyp-3Hyp-5Hyl-COL4A2(1486-1712), Homologues of 3x4Hyp-3Hyp-GlcGalHyl-COL4A2(1486-1712), Homologues of 3x4Hyp-3Hyp-COL4A2(1486-1712), Homologues of 3x4Hyp-GalHyl-COL4A2(1486-1712), Homologues of 3x4Hyp-5Hyl-COL4A2(1486-1712), Homologues of 3x4Hyp-GlcGalHyl-COL4A2(1486-1712), Homologues of 3x4Hyp-COL4A2(1486-1712), Homologues of GalHyl-COL4A2(1486-1712), Homologues of 5Hyl-COL4A2(1486-1712), Homologues of GlcGalHyl-COL4A2(1486-1712), Homologues of COL4A2(1486-1712)
  Homologues of 3x4Hyp-3Hyp-GalHyl-COL4A2(1486-1712) = any of emb-9 {3 x (2S,4R)-4-hydroxyproline, (2S,3S)-3-hydroxyproline, O5-galactosyl-L-hydroxylysine}, col-135 {3 x (2S,4R)-4-hydroxyproline, (2S,3S)-3-hydroxyproline, O5-galactosyl-L-hydroxylysine}
  Homologues of 3x4Hyp-3Hyp-5Hyl-COL4A2(1486-1712) = any of emb-9 {3 x (2S,4R)-4-hydroxyproline, (2S,3S)-3-hydroxyproline, (2S,5R)-5-hydroxylysine}, col-135 {3 x (2S,4R)-4-hydroxyproline, (2S,3S)-3-hydroxyproline, (2S,5R)-5-hydroxylysine}
  Homologues of 3x4Hyp-3Hyp-GlcGalHyl-COL4A2(1486-1712) = any of emb-9 {3 x (2S,4R)-4-hydroxyproline, (2S,3S)-3-hydroxyproline, O5-glucosylgalactosyl-L-hydroxylysine}, col-135 {3 x (2S,4R)-4-hydroxyproline, (2S,3S)-3-hydroxyproline, O5-glucosylgalactosyl-L-hydroxylysine}
  Homologues of 3x4Hyp-3Hyp-COL4A2(1486-1712) = any of emb-9 {3 x (2S,4R)-4-hydroxyproline, (2S,3S)-3-hydroxyproline}, col-135 {3 x (2S,4R)-4-hydroxyproline, (2S,3S)-3-hydroxyproline}
  Homologues of 3x4Hyp-GalHyl-COL4A2(1486-1712) = any of emb-9 {3 x (2S,4R)-4-hydroxyproline, O5-galactosyl-L-hydroxylysine}, col-135 {3 x (2S,4R)-4-hydroxyproline, O5-galactosyl-L-hydroxylysine}
  Homologues of 3x4Hyp-5Hyl-COL4A2(1486-1712) = any of emb-9 {3 x (2S,4R)-4-hydroxyproline, (2S,5R)-5-hydroxylysine}, col-135 {3 x (2S,4R)-4-hydroxyproline, (2S,5R)-5-hydroxylysine}
  Homologues of 3x4Hyp-GlcGalHyl-COL4A2(1486-1712) = any of emb-9 {3 x (2S,4R)-4-hydroxyproline, O5-glucosylgalactosyl-L-hydroxylysine}, col-135 {3 x (2S,4R)-4-hydroxyproline, O5-glucosylgalactosyl-L-hydroxylysine}
  Homologues of 3x4Hyp-COL4A2(1486-1712) = any of emb-9 {3 x (2S,4R)-4-hydroxyproline}, col-135 {3 x (2S,4R)-4-hydroxyproline}
  Homologues of GalHyl-COL4A2(1486-1712) = any of emb-9 {O5-galactosyl-L-hydroxylysine}, col-135 {O5-galactosyl-L-hydroxylysine}
  Homologues of 5Hyl-COL4A2(1486-1712) = any of emb-9 {(2S,5R)-5-hydroxylysine}, col-135 {(2S,5R)-5-hydroxylysine}
  Homologues of GlcGalHyl-COL4A2(1486-1712) = any of emb-9 {O5-glucosylgalactosyl-L-hydroxylysine}, col-135 {O5-glucosylgalactosyl-L-hydroxylysine}
  Homologues of COL4A2(1486-1712) = any of emb-9, col-135
  Integrins alphaVbeta3, alphaVbeta5 = any of Integrin alphaVbeta3, Integrin alphaVbeta5
  Canstatin:Integrins alphaVbeta3, alphaVbeta5 = complex of Canstatin, Integrins alphaVbeta3, alphaVbeta5
Evidence (PubMed): 15899827

(15) ITGA4:ITGB1 binds natalizumab
ITGA4:ITGB1 [plasma membrane] + AN100226 (6591) [extracellular region] -> ITGA4:ITGB1:natalizumab [plasma membrane]
Where:
  ITGA4:ITGB1:natalizumab = complex of ITGA4:ITGB1, AN100226 (6591)
Evidence (PubMed): 15851719, 15293871

(16) Interaction of integrin alphaVbeta3 with Fibrillin
Homologues of FBN1 [extracellular region] + Integrin alphaVbeta3 [plasma membrane] -> Integrin alphaVbeta3:Fibrillin-1 [plasma membrane]
Where:
  Homologues of FBN1 = any of fbn-1, fbl-1, mua-3, FBN1 (B0393.5)(28-2871), mec-9, mup-4
  Integrin alphaVbeta3:Fibrillin-1 = complex of Homologues of FBN1, Integrin alphaVbeta3
Evidence (PubMed): 12807887

(17) Collagen types III, IV, V, VI, VIII, IX, XVI bind integrins alpha1beta1 and alpha2beta1
Integrin alpha1beta1, alpha2beta1, alpha10beta1 [plasma membrane] + Collagen types III, IV, V, VI, VIII, IX, XVI [extracellular region] -> Collagen types III, IV, V, VI, VIII, IX, XVI:Integrins alpha1beta 1, alpha2beta1 [plasma membrane]
Where:
  Integrin alpha1beta1, alpha2beta1, alpha10beta1 = any of ITGA2:ITGB1, ITGA1:ITGB1, Integrin alpha10beta1
  Collagen types III, IV, V, VI, VIII, IX, XVI = any of Collagen type IV alpha3.alpha4.alpha5 network, Collagen type VI fibril, Collagen type XVI
  Collagen type XVI = complex of 3 Collagen alpha-1(XVI) chains
  Collagen alpha-1(XVI) chains = any of Homologues of 3x4Hyp-3Hyp-GalHyl-COL16A1, Homologues of 3x4Hyp-3Hyp-5Hyl-COL16A1, Homologues of 3x4Hyp-3Hyp-GlcGalHyl-COL16A1, Homologues of 3x4Hyp-3Hyp-COL16A1, Homologues of 3x4Hyp-GalHyl-COL16A1, Homologues of 3x4Hyp-5Hyl-COL16A1, Homologues of 3x4Hyp-GlcGalHyl-COL16A1, Homologues of 3x4Hyp-COL16A1, Homologues of GalHyl-COL16A1, Homologues of 5Hyl-COL16A1, Homologues of COL16A1, Homologues of GlcGalHyl-COL16A1
  Homologues of 3x4Hyp-3Hyp-GalHyl-COL16A1 = any of 3x4Hyp-3Hyp-GalHyl-COL16A1 (col-99), let-2 {3 x (2S,4R)-4-hydroxyproline, (2S,3S)-3-hydroxyproline, O5-galactosyl-L-hydroxylysine}, col-115(22-1604) {3 x (2S,4R)-4-hydroxyproline, (2S,3S)-3-hydroxyproline, O5-galactosyl-L-hydroxylysine}
  3x4Hyp-3Hyp-GalHyl-COL16A1 (col-99): with 3 x (2S,4R)-4-hydroxyproline, (2S,3S)-3-hydroxyproline, O5-galactosyl-L-hydroxylysine
  Homologues of 3x4Hyp-3Hyp-5Hyl-COL16A1 = any of 3x4Hyp-3Hyp-5Hyl-COL16A1 (col-99), let-2 {3 x (2S,4R)-4-hydroxyproline, (2S,3S)-3-hydroxyproline, (2S,5R)-5-hydroxylysine}, col-115(22-1604) {3 x (2S,4R)-4-hydroxyproline, (2S,3S)-3-hydroxyproline, (2S,5R)-5-hydroxylysine}
  3x4Hyp-3Hyp-5Hyl-COL16A1 (col-99): with 3 x (2S,4R)-4-hydroxyproline, (2S,3S)-3-hydroxyproline, (2S,5R)-5-hydroxylysine
  Homologues of 3x4Hyp-3Hyp-GlcGalHyl-COL16A1 = any of 3x4Hyp-3Hyp-GlcGalHyl-COL16A1 (col-99), let-2 {3 x (2S,4R)-4-hydroxyproline, (2S,3S)-3-hydroxyproline, O5-glucosylgalactosyl-L-hydroxylysine}, col-115(22-1604) {3 x (2S,4R)-4-hydroxyproline, (2S,3S)-3-hydroxyproline, O5-glucosylgalactosyl-L-hydroxylysine}
  3x4Hyp-3Hyp-GlcGalHyl-COL16A1 (col-99): with 3 x (2S,4R)-4-hydroxyproline, (2S,3S)-3-hydroxyproline, O5-glucosylgalactosyl-L-hydroxylysine
  Homologues of 3x4Hyp-3Hyp-COL16A1 = any of 3x4Hyp-3Hyp-COL16A1 (col-99), let-2 {3 x (2S,4R)-4-hydroxyproline, (2S,3S)-3-hydroxyproline}, col-115(22-1604) {3 x (2S,4R)-4-hydroxyproline, (2S,3S)-3-hydroxyproline}
  3x4Hyp-3Hyp-COL16A1 (col-99): with 3 x (2S,4R)-4-hydroxyproline, (2S,3S)-3-hydroxyproline
  Homologues of 3x4Hyp-GalHyl-COL16A1 = any of 3x4Hyp-GalHyl-COL16A1 (col-99), let-2 {3 x (2S,4R)-4-hydroxyproline, O5-galactosyl-L-hydroxylysine}, col-115(22-1604) {3 x (2S,4R)-4-hydroxyproline, O5-galactosyl-L-hydroxylysine}
  3x4Hyp-GalHyl-COL16A1 (col-99): with 3 x (2S,4R)-4-hydroxyproline, O5-galactosyl-L-hydroxylysine
  Homologues of 3x4Hyp-5Hyl-COL16A1 = any of 3x4Hyp-5Hyl-COL16A1 (col-99), let-2 {3 x (2S,4R)-4-hydroxyproline, (2S,5R)-5-hydroxylysine}, col-115(22-1604) {3 x (2S,4R)-4-hydroxyproline, (2S,5R)-5-hydroxylysine}
  3x4Hyp-5Hyl-COL16A1 (col-99): with 3 x (2S,4R)-4-hydroxyproline, (2S,5R)-5-hydroxylysine
  Homologues of 3x4Hyp-GlcGalHyl-COL16A1 = any of 3x4Hyp-GlcGalHyl-COL16A1 (col-99), let-2 {3 x (2S,4R)-4-hydroxyproline, O5-glucosylgalactosyl-L-hydroxylysine}, col-115(22-1604) {3 x (2S,4R)-4-hydroxyproline, O5-glucosylgalactosyl-L-hydroxylysine}
  3x4Hyp-GlcGalHyl-COL16A1 (col-99): with 3 x (2S,4R)-4-hydroxyproline, O5-glucosylgalactosyl-L-hydroxylysine
  Homologues of 3x4Hyp-COL16A1 = any of 3x4Hyp-COL16A1 (col-99), let-2 {3 x (2S,4R)-4-hydroxyproline}, col-115(22-1604) {3 x (2S,4R)-4-hydroxyproline}
  3x4Hyp-COL16A1 (col-99): with 3 x (2S,4R)-4-hydroxyproline
  Homologues of GalHyl-COL16A1 = any of GalHyl-COL16A1 (col-99), let-2 {O5-galactosyl-L-hydroxylysine}, col-115(22-1604) {O5-galactosyl-L-hydroxylysine}
  GalHyl-COL16A1 (col-99): with O5-galactosyl-L-hydroxylysine
  Homologues of 5Hyl-COL16A1 = any of 5Hyl-COL16A1 (col-99), let-2 {(2S,5R)-5-hydroxylysine}, col-115(22-1604) {(2S,5R)-5-hydroxylysine}
  5Hyl-COL16A1 (col-99): with (2S,5R)-5-hydroxylysine
  Homologues of COL16A1 = any of col-99(22-1604), let-2, col-115(22-1604)
  Homologues of GlcGalHyl-COL16A1 = any of GlcGalHyl-COL16A1 (col-99), let-2 {O5-glucosylgalactosyl-L-hydroxylysine}, col-115(22-1604) {O5-glucosylgalactosyl-L-hydroxylysine}
  GlcGalHyl-COL16A1 (col-99): with O5-glucosylgalactosyl-L-hydroxylysine
  Collagen types III, IV, V, VI, VIII, IX, XVI:Integrins alpha1beta 1, alpha2beta1 = complex of Integrin alpha1beta1, alpha2beta1, alpha10beta1, Collagen types III, IV, V, VI, VIII, IX, XVI
Evidence (PubMed): 10986291, 11518510, 10617582, 16731529, 18775695, 8344274, 9837901, 8118028, 10366422, 23149016, 7615681, 10811134, 12682293, 15899827, 10713152, 15383545, 16754661, 11572855

(18) Interaction of integrin alphaVbeta3 with Tenascin
TNC (C18E9.7) [extracellular region] + Integrin alphaVbeta3 [plasma membrane] -> Integrin alphaVbeta3:Tenascin [plasma membrane]
Where:
  Integrin alphaVbeta3:Tenascin = complex of TNC (C18E9.7), Integrin alphaVbeta3
Evidence (PubMed): 8798654

Genes (43): 6591, A0A2C9C3B4, B0252.1, B0393.5, C18E9.7, F09A5.2, R09D1.12, R09D1.13, W04G5.10, Y50D4B.6, cle-1, col-115, col-135, col-99, emb-9, fbl-1, fbn-1, flor-1, ina-1, kin-15, kin-16, kin-30, kin-36, kin-9, lad-2, let-2, mec-9, mua-3, mup-4, ncam-1, old-1, old-2, pat-2, pat-3, rig-3, rig-5, rig-6, ttn-1, ver-1, ver-3, ver-4, zig-1, zig-11

Name of the pathway: Integrin cell surface interactions
Reactome R-CEL-216083; GO: extracellular matrix organization (GO:0030198)

Part of: Extracellular matrix organization

Evidence (PubMed): 10215583, 8866399, 15147720, 12231361, 19273203